Arginine and proline metabolism - Nitrosococcus oceani
KEGG pathway noc00330
Organism: Nitrosococcus oceani (Prokaryotes > Bacteria > other Gammaproteobacteria > Nitrosococcus)
Genes are placed on KEGG's reference pathway by orthology. The organism may not use every step.
Class: Metabolism > Amino acid metabolism

Proline biosynthesis, glutamate => proline (module M00015, complete in this genome)
1. L-Glutamate => L-Glutamyl 5-phosphate. ATP + L-Glutamate <=> ADP + L-Glutamyl 5-phosphate (R00239, EC 2.7.2.11). Catalysed by glutamate 5-kinase: Noc_3036.
2. L-Glutamyl 5-phosphate => L-Glutamate 5-semialdehyde. L-Glutamate 5-semialdehyde + Orthophosphate + NADP+ <=> L-Glutamyl 5-phosphate + NADPH + H+ (R03313, EC 1.2.1.41). Catalysed by glutamate-5-semialdehyde dehydrogenase: Noc_2662.
3. L-Glutamate 5-semialdehyde <=> (S)-1-Pyrroline-5-carboxylate. L-Glutamate 5-semialdehyde <=> (S)-1-Pyrroline-5-carboxylate + H2O (R03314). Non-enzymatic.
4. (S)-1-Pyrroline-5-carboxylate <=> L-Proline. L-Proline + NADP+ <=> (S)-1-Pyrroline-5-carboxylate + NADPH + H+ (R01251, EC 1.5.1.2). Catalysed by pyrroline-5-carboxylate reductase: Noc_3002.

Proline degradation, proline => glutamate (module M00970, complete in this genome)
1. L-Proline => (S)-1-Pyrroline-5-carboxylate. L-Proline + Quinone <=> (S)-1-Pyrroline-5-carboxylate + Hydroquinone (R01253, EC 1.5.5.2). Catalysed by RHH-type transcriptional regulator, proline utilization regulon repressor / proline dehydrogenase / delta 1-pyrroline-5-carboxylate dehydrogenase: Noc_1705.
2. (S)-1-Pyrroline-5-carboxylate <=> L-Glutamate 5-semialdehyde. L-Glutamate 5-semialdehyde <=> (S)-1-Pyrroline-5-carboxylate + H2O (R03314). Non-enzymatic.
3. L-Glutamate 5-semialdehyde => L-Glutamate. L-Glutamate 5-semialdehyde + NADP+ + H2O <=> L-Glutamate + NADPH + H+ (R13148, EC 1.2.1.88). Catalysed by RHH-type transcriptional regulator, proline utilization regulon repressor / proline dehydrogenase / delta 1-pyrroline-5-carboxylate dehydrogenase: Noc_1705.

Proline metabolism (module M00972, partly present)
1. L-Ornithine <=> L-Glutamate 5-semialdehyde. L-Ornithine + 2-Oxoglutarate <=> L-Glutamate 5-semialdehyde + L-Glutamate (R00667, EC 2.6.1.13). Catalysed by ornithine--oxo-acid transaminase: Noc_1711.
2. L-Glutamate 5-semialdehyde <=> (S)-1-Pyrroline-5-carboxylate. L-Glutamate 5-semialdehyde <=> (S)-1-Pyrroline-5-carboxylate + H2O (R03314). Non-enzymatic.
3. (S)-1-Pyrroline-5-carboxylate <=> L-Proline. L-Proline + NAD+ <=> (S)-1-Pyrroline-5-carboxylate + NADH + H+ (R01248, EC 1.5.1.2). Catalysed by pyrroline-5-carboxylate reductase: Noc_3002. Alternatively: Reaction R01251 (Noc_3002), as in step 4 of module M00015.
4. L-Proline => (S)-1-Pyrroline-5-carboxylate. Reaction R01253 (Noc_1705), as in step 1 of module M00970.

Polyamine biosynthesis, arginine => agmatine => putrescine => spermidine (module M00133, partly present)
1. L-Arginine => Agmatine. L-Arginine <=> Agmatine + CO2 (R00566, EC 4.1.1.19). Catalysed by arginine decarboxylase: Noc_0557.
2. Agmatine => Putrescine. Reaction R01157. No gene is listed for this step.
3. New starting compound: S-Adenosyl-L-methionine => S-Adenosylmethioninamine. S-Adenosyl-L-methionine + H+ <=> S-Adenosylmethioninamine + CO2 (R00178, EC 4.1.1.50). Catalysed by S-adenosylmethionine decarboxylase: Noc_0951.
4. S-Adenosylmethioninamine + Putrescine => Spermidine. S-Adenosylmethioninamine + Putrescine <=> 5'-Methylthioadenosine + Spermidine (R01920, EC 2.5.1.16). Catalysed by spermidine synthase: Noc_0558.

Further reactions
  N4-Acetylaminobutanal => 4-Acetamidobutanoate. N4-Acetylaminobutanal + NAD+ + H2O <=> 4-Acetamidobutanoate + NADH + H+ (R05050, EC 1.2.1.3). Catalysed by aldehyde dehydrogenase (NAD+): Noc_2605.
  L-Arginine => L-Ornithine. L-Arginine + H2O <=> L-Ornithine + Urea (R00551, EC 3.5.3.1). Catalysed by arginase: Noc_1712.
  N-Carbamoylputrescine => Putrescine. N-Carbamoylputrescine + H2O <=> Putrescine + CO2 + Ammonia (R01152, EC 3.5.1.53). Catalysed by N-carbamoylputrescine amidase: Noc_2448.
  4-Aminobutyraldehyde => 4-Aminobutanoate. 4-Aminobutyraldehyde + NADP+ + H2O <=> 4-Aminobutanoate + NADPH + H+ (R01986, EC 1.2.1.3). Catalysed by aldehyde dehydrogenase (NAD+): Noc_2605.
  4-Aminobutyraldehyde => 4-Aminobutanoate. 4-Aminobutyraldehyde + NAD+ + H2O <=> 4-Aminobutanoate + NADH + H+ (R02549, EC 1.2.1.3). Catalysed by aldehyde dehydrogenase (NAD+): Noc_2605.
  L-Glutamate 5-semialdehyde => L-Glutamate. L-Glutamate 5-semialdehyde + NAD+ + H2O <=> L-Glutamate + NADH + H+ (R00245, EC 1.2.1.88). Catalysed by RHH-type transcriptional regulator, proline utilization regulon repressor / proline dehydrogenase / delta 1-pyrroline-5-carboxylate dehydrogenase: Noc_1705.
  (S)-1-Pyrroline-5-carboxylate => L-Glutamate. (S)-1-Pyrroline-5-carboxylate + NAD+ + 2 H2O <=> L-Glutamate + NADH + H+ (R00707, EC 1.2.1.88). Catalysed by RHH-type transcriptional regulator, proline utilization regulon repressor / proline dehydrogenase / delta 1-pyrroline-5-carboxylate dehydrogenase: Noc_1705.
  L-1-Pyrroline-3-hydroxy-5-carboxylate => Hydroxyproline. Hydroxyproline + NAD+ <=> L-1-Pyrroline-3-hydroxy-5-carboxylate + NADH + H+ (R03291, EC 1.5.1.2). Catalysed by pyrroline-5-carboxylate reductase: Noc_3002.
  L-1-Pyrroline-3-hydroxy-5-carboxylate => Hydroxyproline. Hydroxyproline + NADP+ <=> L-1-Pyrroline-3-hydroxy-5-carboxylate + NADPH + H+ (R03293, EC 1.5.1.2). Catalysed by pyrroline-5-carboxylate reductase: Noc_3002.
  L-4-Hydroxyglutamate semialdehyde => L-erythro-4-Hydroxyglutamate. L-erythro-4-Hydroxyglutamate + NADH + H+ <=> L-4-Hydroxyglutamate semialdehyde + NAD+ + H2O (R05051, EC 1.2.1.88). Catalysed by RHH-type transcriptional regulator, proline utilization regulon repressor / proline dehydrogenase / delta 1-pyrroline-5-carboxylate dehydrogenase: Noc_1705.
  L-erythro-4-Hydroxyglutamate => (4R)-4-Hydroxy-2-oxoglutarate. L-erythro-4-Hydroxyglutamate + 2-Oxoglutarate <=> (4R)-4-Hydroxy-2-oxoglutarate + L-Glutamate (R05052, EC 2.6.1.1). Catalysed by aspartate aminotransferase: Noc_1138.
  L-erythro-4-Hydroxyglutamate => (4R)-4-Hydroxy-2-oxoglutarate. D-Aspartate + (4R)-4-Hydroxy-2-oxoglutarate <=> Oxaloacetate + L-erythro-4-Hydroxyglutamate (R05053, EC 2.6.1.21). Catalysed by D-alanine transaminase: Noc_2631.
  L-1-Pyrroline-3-hydroxy-5-carboxylate => L-erythro-4-Hydroxyglutamate. L-1-Pyrroline-3-hydroxy-5-carboxylate + NAD+ + 2 H2O <=> L-erythro-4-Hydroxyglutamate + NADH + H+ (R04444, EC 1.2.1.88). Catalysed by RHH-type transcriptional regulator, proline utilization regulon repressor / proline dehydrogenase / delta 1-pyrroline-5-carboxylate dehydrogenase: Noc_1705.
  L-1-Pyrroline-3-hydroxy-5-carboxylate => L-erythro-4-Hydroxyglutamate. L-1-Pyrroline-3-hydroxy-5-carboxylate + NADP+ + 2 H2O <=> L-erythro-4-Hydroxyglutamate + NADPH + H+ (R04445, EC 1.2.1.88). Catalysed by RHH-type transcriptional regulator, proline utilization regulon repressor / proline dehydrogenase / delta 1-pyrroline-5-carboxylate dehydrogenase: Noc_1705.
  Peptide => L-Proline. Peptide + H2O <=> L-Proline + Peptide (R00135, EC 3.4.11.5). Catalysed by proline iminopeptidase: Noc_0712.

Compounds on the reference map, across all species
Peptide; S-Adenosyl-L-methionine; Pyruvate; L-Glutamate; Glyoxylate; L-Arginine; L-Ornithine; Urea; Putrescine; L-Proline; Agmatine; Sarcosine; p-Coumaroyl-CoA; Creatine; Spermidine; 4-Aminobutanoate; Feruloyl-CoA; 5-Aminopentanoate; N-Carbamoylputrescine; L-Aspartate 4-semialdehyde; Nitric oxide; 4-Aminobutyraldehyde; Guanidinoacetate; Spermine; D-Proline; Creatinine; Homocarnosine; 1,3-Diaminopropane; 4-Guanidinobutanoate; N-Carbamoylsarcosine; 5-Amino-2-oxopentanoic acid; S-Adenosylmethioninamine; Hydroxyproline; L-Glutamate 5-semialdehyde; N-Acetyl-L-glutamate 5-semialdehyde; Nopaline; Phosphocreatine; N-Methylhydantoin; 4-Guanidinobutanal; N-Acetylputrescine; 4-Acetamidobutanoate; 4-Guanidinobutanamide; Phosphoguanidinoacetate; L-Glutamyl 5-phosphate; N2-Succinyl-L-arginine; Norspermidine; N2-Succinyl-L-ornithine; 1-Pyrroline-2-carboxylate; 5-Guanidino-2-oxopentanoate; (S)-1-Pyrroline-5-carboxylate; Octopine; L-1-Pyrroline-3-hydroxy-5-carboxylate; trans-3-Hydroxy-L-proline; N-Succinyl-L-glutamate; N-Succinyl-L-glutamate 5-semialdehyde; N(omega)-Hydroxyarginine; N4-Acetylaminobutanal; L-4-Hydroxyglutamate semialdehyde; L-Arginine phosphate; (4R)-4-Hydroxy-2-oxoglutarate; L-erythro-4-Hydroxyglutamate; Feruloylputrescine; gamma-L-Glutamylputrescine; gamma-Glutamyl-gamma-aminobutyraldehyde; 4-(L-gamma-Glutamylamino)butanoate; Carboxyspermidine; Carboxynorspermidine; p-Coumaroylputrescine; cis-3-Hydroxy-L-proline; N1-(3-Aminopropyl)agmatine; N1-[(S)-3-amino-3-carboxypropyl]agmatine

Modules complete in this genome
  Proline biosynthesis, glutamate => proline (M00015)
  Proline degradation, proline => glutamate (M00970)

Related pathways
  Citrate cycle (TCA cycle); Arginine biosynthesis; Alanine, aspartate and glutamate metabolism; Glycine, serine and threonine metabolism; Cysteine and methionine metabolism; Lysine degradation; beta-Alanine metabolism; D-Amino acid metabolism; Glutathione metabolism; Glyoxylate and dicarboxylate metabolism; Butanoate metabolism; Pantothenate and CoA biosynthesis
